Pyruvate fermentation in Paenibacillus pinisoli

Class: Fermentation. Proteins placed by automatic annotation (unreviewed entries).

Sub-pathway: formate from pyruvate
Step 1 of 1: formate C-acetyltransferase (EC 2.3.1.54). Genes: pflB (D3P09_00820, A0A3A6Q3V1)
  formate + acetyl-CoA = pyruvate + CoA [RHEA:11844]
